Cyanoamino acid metabolism - Micrococcus lylae
KEGG pathway mly00460
Organism: Micrococcus lylae (Prokaryotes > Bacteria > Actinomycetota > Micrococcus)
Derived from the reference map by orthology, which does not show that the pathway is active here.
Only part of this genome's gene assignments is listed here.
Class: Metabolism > Metabolism of other amino acids

## Reactions
3-Cyano-L-alanine => gamma-Glutamyl-beta-cyanoalanine. 3-Cyano-L-alanine + L-Glutamate <=> gamma-Glutamyl-beta-cyanoalanine + H2O (R03970, EC 2.3.2.2). Catalysed by gamma-glutamyltranspeptidase / glutathione hydrolase: CJ228_001560.
3-Aminopropiononitrile => gamma-Glutamyl-beta-aminopropiononitrile. 3-Aminopropiononitrile + L-Glutamate <=> gamma-Glutamyl-beta-aminopropiononitrile + H2O (R03971, EC 2.3.2.2). Catalysed by gamma-glutamyltranspeptidase / glutathione hydrolase: CJ228_001560.
Glycine <=> L-Serine. 5,10-Methylenetetrahydrofolate + Glycine + H2O <=> Tetrahydrofolate + L-Serine (R00945, EC 2.1.2.1). Catalysed by glycine hydroxymethyltransferase: glyA (CJ228_000150).
